Fatty acid biosynthesis in Tannerella forsythia 92A2

Class: Lipid metabolism. Proteins placed by automatic annotation (unreviewed entries).

Member: beta-ketoacyl-[acyl-carrier-protein] synthase III (EC 2.3.1.180). Genes: fabHA_1 (BFO_0485, G8UKZ3)
  malonyl-[ACP] + acetyl-CoA + H(+) = 3-oxobutanoyl-[ACP] + CO2 + CoA [RHEA:12080]
Member: 3-oxoacyl-[acyl-carrier-protein] reductase (EC 1.1.1.100). Genes: fabG_2 (BFO_2174, G8UIM5)
  a (3R)-hydroxyacyl-[ACP] + NADP(+) = a 3-oxoacyl-[ACP] + NADPH + H(+) [RHEA:17397]
Member: beta-ketoacyl-[acyl-carrier-protein] synthase I (EC 2.3.1.41); beta-ketoacyl-[acyl-carrier-protein] synthase II (EC 2.3.1.179). Genes: fabF (BFO_1091, G8UHS3)
  a fatty acyl-[ACP] + malonyl-[ACP] + H(+) = a 3-oxoacyl-[ACP] + holo-[ACP] + CO2 [RHEA:22836]
  (9Z)-hexadecenoyl-[ACP] + malonyl-[ACP] + H(+) = 3-oxo-(11Z)-octadecenoyl-[ACP] + holo-[ACP] + CO2 [RHEA:55040]
Other members. Genes: acpP (BFO_1090, G8UHS2), acpP (BFO_1309, G8UJU0)
